Polypeptide chain elongation in Synergistes jonesii

Class: Protein biosynthesis. Proteins placed by automatic annotation (unreviewed entries).

Other members. Genes: efp (EH55_07680, A0A073IQI2)
